Pentose phosphate pathway in Acinetobacter silvestris

Class: Carbohydrate degradation. Proteins placed by automatic annotation (unreviewed entries).

Sub-pathway: D-ribose 5-phosphate from D-ribulose 5-phosphate (non-oxidative stage)
Step 1 of 1: ribose-5-phosphate isomerase (EC 5.3.1.6). Genes: rpiA (B9T28_09975, A0A1Y3CER2)
  aldehydo-D-ribose 5-phosphate = D-ribulose 5-phosphate [RHEA:14657]

Sub-pathway: D-glyceraldehyde 3-phosphate and beta-D-fructose 6-phosphate from D-ribose 5-phosphate and D-xylulose 5-phosphate (non-oxidative stage)
Step 2 of 3: transaldolase (EC 2.2.1.2). Genes: B9T28_10405 (A0A1Y3CFR2)
  D-sedoheptulose 7-phosphate + D-glyceraldehyde 3-phosphate = D-erythrose 4-phosphate + beta-D-fructose 6-phosphate [RHEA:17053]
